AMP biosynthesis via de novo pathway in Streptomyces pratensis ATCC 33331

Class: Purine metabolism. Proteins placed by automatic annotation (unreviewed entries).

Sub-pathway: AMP from IMP
Step 1 of 2: adenylosuccinate synthase (EC 6.3.4.4). Genes: purA (Sfla_3365, A0A8D3WGP8)
  IMP + L-aspartate + GTP = N(6)-(1,2-dicarboxyethyl)-AMP + GDP + phosphate + 2 H(+) [RHEA:15753]
Step 2 of 2: adenylosuccinate lyase (EC 4.3.2.2). Genes: Sfla_5566 (A0A8D3WKP8)
  (2S)-2-[5-amino-1-(5-phospho-beta-D-ribosyl)imidazole-4-carboxamido]succinate = 5-amino-1-(5-phospho-beta-D-ribosyl)imidazole-4-carboxamide + fumarate [RHEA:23920]
  N(6)-(1,2-dicarboxyethyl)-AMP = fumarate + AMP [RHEA:16853]
